Organism: Vaccinium macrocarpon
Source: MapMan bin assignment (PLAZA 5.0)

Genes assigned to this bin (1):
- vmacro16900

MapMan bin: Protein biosynthesis > ribosome biogenesis > small ribosomal subunit (SSU) > SSU processome > pre-40S ribosomal subunit nuclear assembly > UtpA module > assembly factor (UTP4/PCN)
Identifier: 17.1.3.2.1.2.1
Parent bin: Protein biosynthesis > ribosome biogenesis > small ribosomal subunit (SSU) > SSU processome > pre-40S ribosomal subunit nuclear assembly > UtpA module
